A KEGG organism pathway
Organism: Puribacter membranae HTMS3
Derived from the reference map by orthology, which does not show that the pathway is active here.
Only part of this genome's gene assignments is listed here.

[Genes]
atpE (HTMS3_16580): F-type H+-transporting ATPase subunit c [K02110]
atpA (HTMS3_16550): F-type H+/Na+-transporting ATPase subunit alpha [K02111; EC 7.1.2.2, 7.2.2.1]
atpD (HTMS3_16530): F-type H+/Na+-transporting ATPase subunit beta [K02112; EC 7.1.2.2, 7.2.2.1]

The pathway described above: Photosynthesis - Puribacter membranae HTMS3
KEGG pathway pmem00195
Class: Metabolism > Energy metabolism

[Modules complete in this genome]
F-type ATPase, prokaryotes and chloroplasts (M00157)
